Pathway: Selenocompound metabolism - Pectobacterium parmentieri RNS 08-42-1A
KEGG pathway ppar00450
Organism: Pectobacterium parmentieri RNS 08-42-1A (Prokaryotes > Bacteria > Enterobacteria > Pectobacterium)
Genes are placed on KEGG's reference pathway by orthology. The organism may not use every step.
Class: Metabolism > Metabolism of other amino acids

Reactions:
* L-Selenocysteine => L-Alanine + Hydrogen selenide. L-Selenocysteine + Reduced acceptor <=> Hydrogen selenide + L-Alanine + Acceptor (R03599, EC 4.4.1.16). Catalysed by cysteine desulfurase / selenocysteine lyase: A8F97_04890.
* L-Seryl-tRNA(Sec) + Selenophosphoric acid => L-Selenocysteinyl-tRNA(Sec). L-Seryl-tRNA(Sec) + Selenophosphoric acid <=> L-Selenocysteinyl-tRNA(Sec) + Orthophosphate (R08219, EC 2.9.1.1). Catalysed by L-seryl-tRNA(Ser) seleniumtransferase: A8F97_14335.
* Selenate => Adenylyl selenate. ATP + Selenate <=> Diphosphate + Adenylyl selenate (R04929, EC 2.7.7.4). Catalysed by sulfate adenylyltransferase subunit 1: A8F97_01015; sulfate adenylyltransferase subunit 2: A8F97_01010.
* L-Selenocysteine => L-Selenocystathionine. O-Phosphorylhomoserine + L-Selenocysteine <=> L-Selenocystathionine + Orthophosphate (R04944, EC 2.5.1.48). Catalysed by cystathionine gamma-synthase: A8F97_17470.
* L-Selenocystathionine => Selenohomocysteine. L-Selenocystathionine + H2O <=> Selenohomocysteine + Ammonia + Pyruvate (R04941, EC 4.4.1.13). Catalysed by cysteine-S-conjugate beta-lyase: A8F97_13665, A8F97_16515.
* Selenohomocysteine => L-Selenomethionine. Selenohomocysteine + 5-Methyltetrahydropteroyltri-L-glutamate <=> L-Selenomethionine + Tetrahydropteroyltri-L-glutamate (R09365, EC 2.1.1.13, 2.1.1.14). Catalysed by 5-methyltetrahydrofolate--homocysteine methyltransferase: A8F97_21745; 5-methyltetrahydropteroyltriglutamate--homocysteine methyltransferase: A8F97_12030, A8F97_19670.
* L-Selenomethionine => Selenomethionyl-tRNA(Met). ATP + L-Selenomethionine + tRNA(Met) <=> AMP + Diphosphate + Selenomethionyl-tRNA(Met) (R04773, EC 6.1.1.10). Catalysed by methionyl-tRNA synthetase: metG (A8F97_03475).
* L-Selenocysteine => L-Selenocystathionine. O-Succinyl-L-homoserine + L-Selenocysteine <=> L-Selenocystathionine + Succinate (R04946, EC 2.5.1.48). Catalysed by cystathionine gamma-synthase: A8F97_17470.
* Selenite => Hydrogen selenide. Hydrogen selenide + 3 NADP+ + 3 H2O <=> Selenite + 3 NADPH + 5 H+ (R03596, EC 1.8.1.9). Catalysed by thioredoxin reductase (NADPH): A8F97_08920.
* Methylselenic acid => Methaneselenol. 2 NADPH + 2 H+ + Methylselenic acid <=> 2 NADP+ + 2 H2O + Methaneselenol (R09372, EC 1.8.1.9). Catalysed by thioredoxin reductase (NADPH): A8F97_08920.
